RUNX3 regulates YAP1-mediated transcription

Organism: Rattus norvegicus
Source: Reactome R-RNO-8951671

Inferred computationally, by protein orthology, from the curated human pathway; names of forms and residue numbers follow that pathway's proteins.

Parent pathway: Transcriptional regulation by RUNX3

Evidence (PubMed): 18579750, 26364597, 10228168

Steps:

(1) RUNX3 binds TEADs and YAP1
RUNX3 + YAP1:TEAD1,TEAD4,(TEAD2,TEAD3) → RUNX3:YAP1:TEAD1,TEAD4,(TEAD2,TEAD3)
Location: nucleoplasm
Where:
  YAP1:TEAD1,TEAD4,(TEAD2,TEAD3) = complex of TEAD1,TEAD4,(TEAD2,TEAD3), YAP1
  TEAD1,TEAD4,(TEAD2,TEAD3) = any of A0A8I5ZMT2, TEAD4, B5DF69, TEAD3
  RUNX3:YAP1:TEAD1,TEAD4,(TEAD2,TEAD3) = complex of YAP1:TEAD1,TEAD4,(TEAD2,TEAD3), RUNX3
Evidence (PubMed): 26364597, 10228168
Follows, from another pathway: RUNX3 translocates to the nucleus (in Regulation of RUNX3 expression and activity)

Members (6): A0A8I5ZMT2, B5DF69, Runx3, Tead3, Tead4, Yap1